Tyrosine metabolism - Cryobacterium arcticum
KEGG pathway cart00350
Organism: Cryobacterium arcticum (Prokaryotes > Bacteria > Actinomycetota > Cryobacterium)
The steps and any description are KEGG's general ones. This genome's genes are matched to them by orthology.
Class: Metabolism > Amino acid metabolism

## Reactions
* L-Tyrosine <=> 3-(4-Hydroxyphenyl)pyruvate. L-Tyrosine + 2-Oxoglutarate <=> 3-(4-Hydroxyphenyl)pyruvate + L-Glutamate (R00734, EC 2.6.1.1, 2.6.1.9). Catalysed by aspartate aminotransferase: PA27867_0298; histidinol-phosphate aminotransferase: PA27867_1160, PA27867_3795.
* Tyramine => 4-Hydroxyphenylacetaldehyde. Tyramine + H2O + Oxygen <=> 4-Hydroxyphenylacetaldehyde + Ammonia + Hydrogen peroxide (R02382, EC 1.4.3.21). Catalysed by primary-amine oxidase: PA27867_1452, PA27867_3477.
* Succinate semialdehyde => Succinate. Succinate semialdehyde + NAD+ + H2O <=> Succinate + NADH + H+ (R00713, EC 1.2.1.16). Catalysed by succinate-semialdehyde dehydrogenase / glutarate-semialdehyde dehydrogenase: PA27867_0537, PA27867_1025, PA27867_3398.
* Succinate semialdehyde => Succinate. Succinate semialdehyde + NADP+ + H2O <=> Succinate + NADPH + H+ (R00714, EC 1.2.1.16, 1.2.1.79). Catalysed by succinate-semialdehyde dehydrogenase / glutarate-semialdehyde dehydrogenase: PA27867_0537, PA27867_1025, PA27867_3398.
* Dopamine => 3,4-Dihydroxyphenylacetaldehyde. Dopamine + H2O + Oxygen <=> 3,4-Dihydroxyphenylacetaldehyde + Ammonia + Hydrogen peroxide (R04300, EC 1.4.3.21). Catalysed by primary-amine oxidase: PA27867_1452, PA27867_3477.
* 3,4-Dihydroxyphenylethyleneglycol <=> 3,4-Dihydroxymandelaldehyde. 3,4-Dihydroxyphenylethyleneglycol + NAD+ <=> 3,4-Dihydroxymandelaldehyde + NADH + H+ (R04880, EC 1.1.1.1). Catalysed by acetaldehyde dehydrogenase / alcohol dehydrogenase: PA27867_0904; alcohol dehydrogenase, propanol-preferring: PA27867_0117, PA27867_3424.
